MapMan bin: Cell cycle organisation > organelle division
Species: Zea mays
Database: MapMan bin assignment (PLAZA 5.0)
Identifier: 13.6
Parent bin: Cell cycle organisation
Child terms with annotated genes: Cell cycle organisation > organelle division > plastid division (22); Cell cycle organisation > organelle division > mitochondrion and peroxisome division (13)

Cell cycle organisation > organelle division > plastid division (22):
LOC100194122 LOC100216877 LOC100276107 LOC100276228 LOC100277044 LOC100281725 LOC100283321 LOC100283509 LOC100381681 LOC100383043 LOC100383294 LOC100383342 LOC100501078 LOC103630315 LOC103632033 LOC103635604 LOC103642217 LOC103643007 LOC118477082 LOC541645 MURE Zm00001eb203870

Cell cycle organisation > organelle division > mitochondrion and peroxisome division (13):
LOC100192700 LOC100279900 LOC100280450 LOC100281140 LOC100284239 LOC100284553 LOC100285909 LOC100286006 LOC100383931 LOC103643957 LOC103646597 Zm00001eb140760 Zm00001eb349350
